Streptomycin biosynthesis in Andreesenella acetica
Subsystem of KBase model GCF_001042715.1, a genome-scale metabolic model of Andreesenella acetica. It holds 5 reactions and 5 genes.
The model file names no subsystems; reactions are grouped by the subsystem or pathway that their identifiers have in BiGG, VMH, KEGG or MetaCyc, so a group may be only a fragment of its pathway.

1. dTTP:alpha-D-glucose-1-phosphate thymidylyltransferase (rxn01675_c0), EC 2.7.7.24
   Glucose-1-phosphate + TTP <-> PPi + dTDPglucose  (cytosol)
   Genes: CACET_RS08655

2. dTDPglucose 4,6-hydro-lyase (rxn01997_c0), EC 4.2.1.46
   dTDPglucose -> H2O + dTDP-4-oxo-6-deoxy-D-glucose  (cytosol)
   Genes: CACET_RS08660

3. dTDP-4-dehydro-6-deoxy-D-glucose 3,5-epimerase (rxn02000_c0), EC 5.1.3.13
   dTDP-4-oxo-6-deoxy-D-glucose <-> dTDP-4-oxo-L-rhamnose  (cytosol)
   Genes: CACET_RS08665

4. dTDP-6-deoxy-L-mannose:NADP+ 4-oxidoreductase (rxn02003_c0), EC 1.1.1.133
   NADP + dTDP-rhamnose <-> NADPH + H+ + dTDP-4-oxo-L-rhamnose  (cytosol)
   Genes: CACET_RS08630

5. ATP:D-glucose 6-phosphotransferase (rxn00216_c0), EC 2.7.1.1, 2.7.1.2
   ATP + D-Glucose <-> ADP + H+ + D-glucose-6-phosphate  (cytosol)
   Genes: CACET_RS03020